A KEGG organism pathway
Organism: Isoalcanivorax pacificus (Prokaryotes > Bacteria > other Gammaproteobacteria > Isoalcanivorax)
The steps and any description are KEGG's general ones. This genome's genes are matched to them by orthology.

Reactions:
2-Oxo-2,3-dihydrofuran-5-acetate => 3-Oxoadipate. 2-Oxo-2,3-dihydrofuran-5-acetate + H2O <=> 3-Oxoadipate (R02991, EC 3.1.1.24). Catalysed by 3-oxoadipate enol-lactonase: S7S_16990.
Cyclohexane-1-carboxylate => trans-4-Hydroxycyclohexanecarboxylate. Cyclohexane-1-carboxylate + 2 Reduced ferredoxin + Oxygen + 2 H+ <=> trans-4-Hydroxycyclohexanecarboxylate + 2 Oxidized ferredoxin + H2O (R13327, EC 1.14.15.40). Catalysed by 3-phenylpropionate/trans-cinnamate dioxygenase ferredoxin reductase component: S7S_11265; ferredoxin, 2Fe-2S: S7S_11255.
2-Hydroxymuconate semialdehyde => 2-Hydroxy-2,4-pentadienoate. 2-Hydroxy-2,4-pentadienoate + Formate <=> 2-Hydroxymuconate semialdehyde + H2O (R02604, EC 3.7.1.9). Catalysed by 2-hydroxymuconate-semialdehyde hydrolase: S7S_13285.
2-Hydroxy-2,4-pentadienoate => 4-Hydroxy-2-oxopentanoate. 2-Hydroxy-2,4-pentadienoate + H2O <=> 4-Hydroxy-2-oxopentanoate (R02601, EC 4.2.1.80). Catalysed by 2-oxopent-4-enoate/cis-2-oxohex-4-enoate hydratase: S7S_06990.
4-Hydroxy-2-oxopentanoate => Acetaldehyde + Pyruvate. Acetaldehyde + Pyruvate <=> 4-Hydroxy-2-oxopentanoate (R00750, EC 4.1.3.39). Catalysed by 4-hydroxy 2-oxovalerate aldolase: S7S_13275, S7S_07000.
Acetaldehyde <=> Acetyl-CoA. Acetaldehyde + CoA + NAD+ <=> Acetyl-CoA + NADH + H+ (R00228, EC 1.2.1.10). Catalysed by acetaldehyde dehydrogenase: S7S_13270, S7S_06995.
2-Hydroxymuconate semialdehyde => 2-Hydroxymuconate. 2-Hydroxymuconate semialdehyde + NAD+ + H2O <=> 2-Hydroxymuconate + NADH + H+ (R02762, EC 1.2.1.85). Catalysed by aminomuconate-semialdehyde/2-hydroxymuconate-6-semialdehyde dehydrogenase: S7S_06985.
2-Hydroxymuconate <=> gamma-Oxalocrotonate (R03966, EC 5.3.2.6). Catalysed by 4-oxalocrotonate tautomerase: S7S_13280, S7S_07010.
gamma-Oxalocrotonate => 2-Hydroxy-2,4-pentadienoate. gamma-Oxalocrotonate <=> 2-Hydroxy-2,4-pentadienoate + CO2 (R02602, EC 4.1.1.77). Catalysed by 2-oxo-3-hexenedioate decarboxylase: S7S_07005.
3-Oxoadipyl-CoA => Succinyl-CoA + Acetyl-CoA. Succinyl-CoA + Acetyl-CoA <=> CoA + 3-Oxoadipyl-CoA (R00829, EC 2.3.1.16). Catalysed by acetyl-CoA acyltransferase: fadA (S7S_12550).
2-Carboxy-2,5-dihydro-5-oxofuran-2-acetate <=> 2-Oxo-2,3-dihydrofuran-5-acetate. 2-Carboxy-2,5-dihydro-5-oxofuran-2-acetate <=> 2-Oxo-2,3-dihydrofuran-5-acetate + CO2 (R03470, EC 4.1.1.44). Catalysed by 4-carboxymuconolactone decarboxylase: S7S_06870.
4-Hydroxybenzoyl-CoA => 4-Hydroxybenzoate. 4-Hydroxybenzoyl-CoA + H2O <=> 4-Hydroxybenzoate + CoA (R01301, EC 3.1.2.23). Catalysed by 4-hydroxybenzoyl-CoA thioesterase: S7S_06315.
3-Hydroxypimeloyl-CoA => 3-Oxopimeloyl-CoA. 3-Hydroxypimeloyl-CoA + NAD+ <=> 3-Oxopimeloyl-CoA + NADH + H+ (R05305, EC 1.1.1.35). Catalysed by 3-hydroxyacyl-CoA dehydrogenase / enoyl-CoA hydratase / 3-hydroxybutyryl-CoA epimerase: S7S_11070; 3-hydroxyacyl-CoA dehydrogenase / enoyl-CoA hydratase / 3-hydroxybutyryl-CoA epimerase / enoyl-CoA isomerase: fadB (S7S_12545).
3-Oxopimeloyl-CoA => Glutaryl-CoA. 3-Oxopimeloyl-CoA + CoA <=> Glutaryl-CoA + Acetyl-CoA (R05586, EC 2.3.1.16). Catalysed by acetyl-CoA acyltransferase: fadA.
Glutaryl-CoA => Crotonoyl-CoA. Glutaryl-CoA + Electron-transferring flavoprotein <=> Crotonoyl-CoA + Reduced electron-transferring flavoprotein + CO2 (R02488, EC 1.3.8.6). Catalysed by glutaryl-CoA dehydrogenase: S7S_07285.
Crotonoyl-CoA => (S)-3-Hydroxybutanoyl-CoA. (S)-3-Hydroxybutanoyl-CoA <=> Crotonoyl-CoA + H2O (R03026, EC 4.2.1.17). Catalysed by 3-hydroxyacyl-CoA dehydrogenase / enoyl-CoA hydratase / 3-hydroxybutyryl-CoA epimerase: S7S_11070; 3-hydroxyacyl-CoA dehydrogenase / enoyl-CoA hydratase / 3-hydroxybutyryl-CoA epimerase / enoyl-CoA isomerase: fadB.
Acetoacetyl-CoA => Acetyl-CoA. 2 Acetyl-CoA <=> CoA + Acetoacetyl-CoA (R00238, EC 2.3.1.16, 2.3.1.9). Catalysed by acetyl-CoA C-acetyltransferase: S7S_11075, S7S_13090, S7S_00565, S7S_05470; acetyl-CoA acyltransferase: fadA.
Glutaconyl-1-CoA => Crotonoyl-CoA. Glutaconyl-1-CoA <=> Crotonoyl-CoA + CO2 (R03028, EC 1.3.8.6, 7.2.4.5). Catalysed by carboxybiotin decarboxylase: S7S_07075.
2,3-Dihydroxybenzoate => 3-Carboxy-2-hydroxymuconate semialdehyde. 2,3-Dihydroxybenzoate + Oxygen <=> 3-Carboxy-2-hydroxymuconate semialdehyde (R01507, EC 1.13.11.14). Catalysed by 2,3-dihydroxy-p-cumate/2,3-dihydroxybenzoate 3,4-dioxygenase: S7S_06980, S7S_13315.
3-Carboxy-2-hydroxymuconate semialdehyde => 2-Hydroxymuconate semialdehyde. 2-Hydroxymuconate semialdehyde + CO2 <=> 3-Carboxy-2-hydroxymuconate semialdehyde (R02763, EC 4.1.1.-). Catalysed by HCOMODA/2-hydroxy-3-carboxy-muconic semialdehyde decarboxylase: S7S_14060.
Benzoate => (1R,6S)-1,6-Dihydroxycyclohexa-2,4-diene-1-carboxylate. Benzoate + NADH + H+ + Oxygen <=> (1R,6S)-1,6-Dihydroxycyclohexa-2,4-diene-1-carboxylate + NAD+ (R05621, EC 1.14.12.10). Catalysed by benzoate/toluate 1,2-dioxygenase subunit alpha: S7S_06960; benzoate/toluate 1,2-dioxygenase subunit beta: S7S_06965.
(1R,6S)-1,6-Dihydroxycyclohexa-2,4-diene-1-carboxylate => Catechol. (1R,6S)-1,6-Dihydroxycyclohexa-2,4-diene-1-carboxylate + NAD+ <=> Catechol + NADH + CO2 + H+ (R00813, EC 1.3.1.25). Catalysed by dihydroxycyclohexadiene carboxylate dehydrogenase: S7S_13320.
Benzoate => (1R,6S)-1,6-Dihydroxycyclohexa-2,4-diene-1-carboxylate. Benzoate + NADPH + H+ + Oxygen <=> (1R,6S)-1,6-Dihydroxycyclohexa-2,4-diene-1-carboxylate + NADP+ (R05622, EC 1.14.12.10). Catalysed by benzoate/toluate 1,2-dioxygenase subunit alpha: S7S_06960; benzoate/toluate 1,2-dioxygenase subunit beta: S7S_06965.

This pathway is Benzoate degradation - Isoalcanivorax pacificus.
KEGG pathway apac00362
Class: Metabolism > Xenobiotics biodegradation and metabolism
